L-isoleucine biosynthesis in Devosia ginsengisoli

Class: Amino-acid biosynthesis. Proteins placed by automatic annotation (unreviewed entries).

Sub-pathway: 2-oxobutanoate from L-threonine
Step 1 of 1: threonine ammonia-lyase (EC 4.3.1.19). Genes: ilvA (FPZ08_19185, A0A5B8LZ83)
  L-threonine = 2-oxobutanoate + NH4(+) [RHEA:22108]

Sub-pathway: L-isoleucine from 2-oxobutanoate
Step 1 of 4: acetolactate synthase (EC 2.2.1.6). Genes: ilvN (FPZ08_08880, A0A5B8LRH5), FPZ08_08885 (A0A5B8LSH9)
  2 pyruvate + H(+) = (2S)-2-acetolactate + CO2 [RHEA:25249]
Step 2 of 4: ketol-acid reductoisomerase (NADP(+)) (EC 1.1.1.86); ketol-acid reductoisomerase [NAD(P)(+)] (EC 1.1.1.383). Genes: ilvC (FPZ08_08815, A0A5B8LS50)
  (2R)-2,3-dihydroxy-3-methylbutanoate + NADP(+) = (2S)-2-acetolactate + NADPH + H(+) [RHEA:22068]
  (2R,3R)-2,3-dihydroxy-3-methylpentanoate + NADP(+) = (S)-2-ethyl-2-hydroxy-3-oxobutanoate + NADPH + H(+) [RHEA:13493]
Step 3 of 4: dihydroxy-acid dehydratase (EC 4.2.1.9). Genes: ilvD (FPZ08_13645, A0A5B8LWF7)
  (2R,3R)-2,3-dihydroxy-3-methylpentanoate = (S)-3-methyl-2-oxopentanoate + H2O [RHEA:27694]
  (2R)-2,3-dihydroxy-3-methylbutanoate = 3-methyl-2-oxobutanoate + H2O [RHEA:24809]
Step 4 of 4: branched-chain-amino-acid transaminase (EC 2.6.1.42). Genes: ilvE (FPZ08_09580, A0A5B8LUG9)
  L-valine + 2-oxoglutarate = 3-methyl-2-oxobutanoate + L-glutamate [RHEA:24813]
  L-isoleucine + 2-oxoglutarate = (S)-3-methyl-2-oxopentanoate + L-glutamate [RHEA:24801]
  L-leucine + 2-oxoglutarate = 4-methyl-2-oxopentanoate + L-glutamate [RHEA:18321]
